LOC106331925 targets
Brassica oleracea, PlantRegMap

Product: dehydration-responsive element-binding protein 1B-like
Method: promoter motif matches that lie in conserved elements or pass the FunTFBS conservation filter

Targets with a functional binding site (FunTFBS) (48):
LOC106309026, LOC106329032, LOC106311887, LOC106325981, LOC106326767, LOC106318811, LOC106315557, LOC106334784, LOC106297148, LOC106298985, LOC106307952, LOC106297149, LOC106326338, LOC106335798, LOC106334566, LOC106304751, LOC106317715, LOC106343665, LOC106335673, LOC106310465, LOC106319255, LOC106333520, LOC106342620, LOC106327714, LOC106343976,
LOC106293031, LOC106326768, LOC106327415, LOC106315992, LOC106314547, LOC106313745, LOC106309845, LOC106328687, LOC106294327, LOC106310005, LOC106313983, LOC106323912, LOC106300269, LOC106336514, LOC106339381, LOC106296636, LOC106292620, LOC106328380, LOC106294982, LOC106298158, LOC106343746, LOC106303809, LOC106312809

Targets with a motif in a conserved element (235):
LOC106292339, LOC106292369, LOC106292492, LOC106292873, LOC106292894, LOC106293470, LOC106293492, LOC106293522, LOC106293577, LOC106293729, LOC106293806, LOC106293963, LOC106294048, LOC106294098, LOC106294307, LOC106294334, LOC106294581, LOC106294644, LOC106294647, LOC106294657, LOC106294815, LOC106295055, LOC106295244, LOC106295245, LOC106295773,
LOC106296826, LOC106297014, LOC106297640, LOC106297686, LOC106298505, LOC106298708, LOC106298730, LOC106299162, LOC106299184, LOC106299811, LOC106300216, LOC106300217, LOC106300223, LOC106300239, LOC106300241, LOC106300248, LOC106300460, LOC106300523, LOC106300529, LOC106300609, LOC106300932, LOC106301131, LOC106301235, LOC106301539, LOC106301985,
LOC106302077, LOC106302219, LOC106302392, LOC106303261, LOC106303370, LOC106303694, LOC106303755, LOC106303953, LOC106304077, LOC106304189, LOC106304257, LOC106304648, LOC106305130, LOC106305212, LOC106305237, LOC106305330, LOC106305363, LOC106305707, LOC106305714, LOC106305717, LOC106305750, LOC106305856, LOC106306121, LOC106306170, LOC106306326,
LOC106306427, LOC106306804, LOC106306815, LOC106307212, LOC106307290, LOC106307653, LOC106307762, LOC106307763, LOC106308015, LOC106308110, LOC106308157, LOC106308423, LOC106308481, LOC106309436, LOC106309579, LOC106309894, LOC106309911, LOC106310237, LOC106310698, LOC106311423, LOC106311509, LOC106311532, LOC106311843, LOC106311955, LOC106311982,
LOC106312109, LOC106312191, LOC106312417, LOC106312436, LOC106312722, LOC106312743, LOC106312969, LOC106314872, LOC106315531, LOC106315768, LOC106315918, LOC106316166, LOC106316315, LOC106316951, LOC106316990, LOC106317000, LOC106317287, LOC106317350, LOC106317542, LOC106317832, LOC106317944, LOC106317990, LOC106318677, LOC106318780, LOC106318789,
LOC106318833, LOC106318924, LOC106318931, LOC106318976, LOC106319001, LOC106319161, LOC106319515, LOC106319650, LOC106320154, LOC106320417, LOC106320858, LOC106320980, LOC106321023, LOC106322958, LOC106323259, LOC106323479, LOC106324136, LOC106324173, LOC106324198, LOC106324635, LOC106324640, LOC106324653, LOC106324752, LOC106324855, LOC106324921,
LOC106325157, LOC106325249, LOC106325670, LOC106326145, LOC106326332, LOC106327106, LOC106327185, LOC106327382, LOC106327526, LOC106327673, LOC106327762, LOC106327980, LOC106328265, LOC106328554, LOC106328719, LOC106328850, LOC106328944, LOC106329482, LOC106329516, LOC106329683, LOC106329722, LOC106329921, LOC106330455, LOC106331208, LOC106331319,
LOC106331329, LOC106331373, LOC106331379, LOC106331829, LOC106332109, LOC106332315, LOC106332487, LOC106332504, LOC106332590, LOC106332915, LOC106333204, LOC106333547, LOC106333659, LOC106333675, LOC106333710, LOC106333822, LOC106334101, LOC106334147, LOC106334607, LOC106334627, LOC106335248, LOC106335373, LOC106335397, LOC106335952, LOC106335989,
LOC106336016, LOC106336048, LOC106336251, LOC106336724, LOC106336776, LOC106336867, LOC106337701, LOC106337729, LOC106338366, LOC106338746, LOC106339281, LOC106339709, LOC106340497, LOC106340839, LOC106340841, LOC106340864, LOC106341245, LOC106341884, LOC106342132, LOC106342159, LOC106342184, LOC106342428, LOC106342499, LOC106342848, LOC106342974,
LOC106343028, LOC106343537, LOC106343589, LOC106343641, LOC106343786, LOC106343945, LOC106344022, LOC106344492, TRNAN-GUU, TRNAV-AAC
